Amino acids and related molecules in Chlorobium luteolum DSM 273
Subsystem of EMBL GEMs Chlorobium luteolum DSM 273, a genome-scale metabolic model of Chlorobium luteolum DSM 273. It holds 8 reactions and 7 genes.
The model file names no subsystems; reactions are grouped by the subsystem or pathway that their identifiers have in BiGG, VMH, KEGG or MetaCyc, so a group may be only a fragment of its pathway.

reaction | equation | compartment | EC | gene rule | PMID
Tetrahydrodipicolinate acetyltransferase | Acetyl-CoA + H2O + 2,3,4,5-Tetrahydrodipicolinate => CoA + N Acetyl L 2 amino 6 oxopimelate | cytosol | 2.3.1.-, 2.3.1.89 | WP_011358571.1 | -
Acetyl L L diaminopimelate aminotransferase | L-Glutamate + N Acetyl L 2 amino 6 oxopimelate => 2-Oxoglutarate + N6 Acetyl LL 2 6 diaminopimelate | cytosol | - | WP_011356830.1 | -
N6 acetyl LL 2 6 diaminoheptanedioate amidohydrolase | H2O + N6 Acetyl LL 2 6 diaminopimelate <=> LL-2,6-Diaminoheptanedioate + Acetate | cytosol | - | WP_011357756.1 | -
Dihydroxy acid dehydratase  2 3 dihydroxy 3 methylpentanoate | (R)-2,3-Dihydroxy-3-methylpentanoate => H2O + R 2 Oxo 3 methylpentanoate | cytosol | - | WP_011357367.1 | -
Isoleucine dehydrogenase | H2O + L-Isoleucine + NAD+ <=> H+ + NADH + Ammonium + R 2 Oxo 3 methylpentanoate | cytosol | 1.4.1.20, 1.4.1.9 | - | -
Imidazole glycerol 3 phosphate synthase | L-Glutamine + 5-[(5-phospho-1-deoxyribulos-1-ylamino)methylideneamino]-1-(5-phosphoribosyl)imidazole-4-carboxamide => 5-Amino-1-(5-Phospho-D-ribosyl)imidazole-4-carboxamide + D-erythro-1-(Imidazol-4-yl)glycerol 3-phosphate + L-Glutamate + 2 H+ | cytosol | 2.4.2.-, 4.1.3.-, 4.3.2. | WP_011358247.1 | -
Ornithine transacetylase | N2-Acetyl-L-ornithine + L-Glutamate <=> N-Acetyl-L-glutamate + L Ornithine | cytosol | 2.3.1.35 | WP_011357782.1 | -
Tryptophanase  L cysteine | L-Cysteine + H2O => H+ + Hydrogen sulfide + Ammonium + Pyruvate | cytosol | 4.4.1.1, 4.4.1.28, 4.4.1.8 | WP_011358277.1 | -

Genes: WP_011357756.1, WP_011358571.1, WP_011356830.1, WP_011357367.1, WP_011358247.1, WP_011357782.1, WP_011358277.1